Cornified envelope formation - Luteimonas fraxinea
KEGG pathway lfx04382
Organism: Luteimonas fraxinea (Prokaryotes > Bacteria > other Gammaproteobacteria > Luteimonas)
The steps and any description are KEGG's general ones. This genome's genes are matched to them by orthology.
Class: Organismal Systems > Development and regeneration

## Genes
* LU699_07290: glycosyltransferase [K00720; EC 2.4.1.80]
* LU699_15825: aromatic amino acid lyase [K01745; EC 4.3.1.3]
